Lipid metabolism > fatty acid biosynthesis > mitochondrial fatty acid synthase (mtFAS) system > enoyl-ACP reductase (mtER)
Medicago truncatula, MapMan bin assignment (PLAZA 5.0)

Identifier: 5.1.5.7
Parent bin: Lipid metabolism > fatty acid biosynthesis > mitochondrial fatty acid synthase (mtFAS) system

Genes assigned to this bin (1):
- Medtr2g095840
